# External stimuli response > temperature > sensing and signalling > temperature sensor protein (CNGC2)

Organism: Ananas comosus
Source: MapMan bin assignment (PLAZA 5.0)

Genes assigned to this bin (1):
- Aco003856

Identifier: 26.4.1.1
Parent bin: External stimuli response > temperature > sensing and signalling
